TYROBP causal network in microglia
Canis familiaris pathway, WikiPathways WP3945
This pathway was inferred from Mus musculus pathway "TYROBP Causal Network", WP3625 revision 85694 with a 96.0% conversion rate.
Classified as: microglial cell; Alzheimer's disease pathway; innate immune response pathway; Alzheimer's disease

The direct and indirect causal inputs upstream and downstream of Tyrobp in microglial cells.


Proteins on this pathway have targeted assays available via the CPTAC Assay Portal.

How the pathway is wired (the order is not curated; it follows the arrows of the diagram):
1. TCIRG1 -> PPP1R18
2. PPP1R18 -> HLX
3. HLX -> TYROBP
4. TYROBP -> ITGAM
5. TYROBP -> GPX1
6. TYROBP -> PYCARD
7. TYROBP -> CXCL16
8. TYROBP -> ADAP2
9. ITGAM -> SAMSN1
10. ITGAM -> PLEK
11. SAMSN1 -> C3
12. C3 -> SLC7A7
13. C3 -> NCF2
14. C3 -> GAPT
15. C3 -> CD37
16. SLC7A7 -> GIMAP2
17. SLC7A7 -> RNASE6
18. SLC7A7 -> HCLS1
19. SLC7A7 -> IL10RA
20. GIMAP2 -> KCNE3
21. GIMAP2 -> SFT2D2
22. RNASE6 -> IL18
23. IL18 -> MAF
24. IL18 -> LHFPL2
25. IL10RA -> TNFRSF1B
26. IL10RA -> RGS1
27. CD37 -> SH2B3
28. CD37 -> CYTL1
29. PLEK -> IGSF6
30. IGSF6 -> TGFBR1
31. IGSF6 -> GAL3ST4
32. PYCARD -> CD4
33. PYCARD -> NRROS
34. PYCARD -> LYL1
35. PYCARD -> LGALS9
36. CD4 -> LOXL3
37. LOXL3 -> CD84
38. CD84 -> ITGAX
39. CXCL16 -> NPC2
40. NPC2 -> DPYD
41. NPC2 -> IL13RA1
42. IL13RA1 -> STAT5A
43. IL13RA1 -> CAPG
44. IL13RA1 -> ABCC4
45. STAT5A -> ELF4
46. STAT5A -> RPS6KA1
47. ELF4 -> RUNX3
48. ELF4 -> ZFP36L2
49. ELF4 -> DGKI (CREB3L2)
50. RPS6KA1 -> SPP1
51. ADAP2 -> FKBP15
52. ADAP2 -> NBR1 (TMEM106A)
53. SLC1A5 -> PPP1R18
54. RBM47 -> BIN2
55. BIN2 -> ITGB2
56. ITGB2 -> TYROBP
57. APBB1IP -> BIN2
58. C1QC -> ITGB2
59. NCKAP1L -> TYROBP

Members (60): GIMAP2, TCIRG1, DPYD, SAMSN1, IL13RA1, GPX1, LGALS9, ITGAM, BIN2, PPP1R18, IGSF6, PYCARD, NCKAP1L, SLC1A5, FKBP15, NPC2, CXCL16, TYROBP, HLX, CD4, ABCC4, SLC7A7, RBM47, APBB1IP, C1QC, ITGB2, ADAP2, TMEM106A, CAPG, STAT5A, ELF4, RPS6KA1, SPP1, CREB3L2, ZFP36L2, RUNX3, PLEK, NRROS, LYL1, LOXL3, C3, NCF2, GAPT, CD37, TGFBR1, GAL3ST4, CD84, ITGAX, RNASE6, HCLS1, IL10RA, SH2B3, CYTL1, TNFRSF1B, RGS1, IL18, KCNE3, SFT2D2, MAF, LHFPL2

References:
- Zhang B et al. (2013) Integrated systems approach identifies genetic nodes and networks in late-onset Alzheimer's disease. Cell. PMID 23622250